Organism: Cardiobacterium hominis ATCC 15826. Proteins placed by automatic annotation (unreviewed entries).

Sub-pathway: menaquinol from 1,4-dihydroxy-2-naphthoate
Step 1 of 2: 1,4-dihydroxy-2-naphthoate polyprenyltransferase (EC 2.5.1.74). Genes: menA (HMPREF0198_1991, C8NBW3)
  an all-trans-polyprenyl diphosphate + 1,4-dihydroxy-2-naphthoate + H(+) = a 2-demethylmenaquinol + CO2 + diphosphate [RHEA:26478]
Step 2 of 2: demethylmenaquinone methyltransferase (EC 2.1.1.163); 2-methoxy-6-polyprenyl-1,4-benzoquinol methylase (EC 2.1.1.201). Genes: ubiE (HMPREF0198_2501, C8NDC3)
  a 2-demethylmenaquinol + S-adenosyl-L-methionine = a menaquinol + S-adenosyl-L-homocysteine + H(+) [RHEA:42640]
  a 2-methoxy-6-(all-trans-polyprenyl)benzene-1,4-diol + S-adenosyl-L-methionine = a 5-methoxy-2-methyl-3-(all-trans-polyprenyl)benzene-1,4-diol + S-adenosyl-L-homocysteine + H(+) [RHEA:28286]

Pathway: menaquinone biosynthesis (quinol/quinone metabolism) in Cardiobacterium hominis ATCC 15826.
